Other Amino Acid Metabolism in Chloracidobacterium thermophilum B
Subsystem of EMBL GEMs Chloracidobacterium thermophilum B, a genome-scale metabolic model of Chloracidobacterium thermophilum B. It holds 3 reactions and 3 genes.
The model file names no subsystems; reactions are grouped by the subsystem or pathway that their identifiers have in BiGG, VMH, KEGG or MetaCyc, so a group may be only a fragment of its pathway.

reaction | equation | compartment | EC | gene rule | PMID
Choline dehydrogenase | Choline + Nicotinamide adenine dinucleotide → Betaine aldehyde + H+ + Nicotinamide adenine dinucleotide - reduced | cytosol | 1.1.1.1 | WP_014101271.1 | -
D amino acid oxidase | D-Alanine + H2O + O2 → Hydrogen peroxide + Ammonium + Pyruvate | cytosol | 1.4.3.3 | WP_014099936.1 | -
G glutamyltransferase | L-Alanine + Reduced glutathione → Cys-Gly + 5 L Glutamyl L alanine | cytosol | 2.3.2.2 | WP_014101313.1 | -